Iron-sulfur cluster biosynthesis in Ferrimonas lipolytica

Class: Cofactor biosynthesis. Proteins placed by automatic annotation (unreviewed entries).

Member: cysteine desulfurase (EC 2.8.1.7). Genes: iscS (HER31_08970, A0A6H1UEH9)
  (sulfur carrier)-H + L-cysteine = (sulfur carrier)-SH + L-alanine [RHEA:43892]
